CTP biosynthesis via de novo pathway in Monodon monoceros

Class: Pyrimidine metabolism. Proteins placed by automatic annotation (unreviewed entries).

Sub-pathway: CTP from UDP
Step 2 of 2: CTP synthase (glutamine hydrolyzing) (EC 6.3.4.2). Genes: CTPS1 (A0A8C6B527), CTPS2 (A0A8C6FDE5)
  UTP + L-glutamine + ATP + H2O = CTP + L-glutamate + ADP + phosphate + 2 H(+) [RHEA:26426]
